A KEGG organism pathway
Organism: Drosophila mojavensis (Eukaryotes > Animals > Insects > Diptera)
Projected from a reference pathway through KEGG orthologs, so not all of it need apply to this organism.

Reactions:
- Capecitabine (JAN/USP/INN) => 5'-Deoxy-5-fluorocytidine. Capecitabine + H2O <=> 5'-Deoxy-5-fluorocytidine + 1-Pentanol + CO2 (R08220, EC 3.1.1.1). Catalysed by carboxylesterase 1: Dmoj_GI22473.
- 5'-Deoxy-5-fluorocytidine => Doxifluridine (JP19/INN). 5'-Deoxy-5-fluorocytidine + H2O <=> 5'-Deoxy-5-fluorouridine + Ammonia (R08221, EC 3.5.4.5). Catalysed by cytidine deaminase: Dmoj_GI17009, Dmoj_GI17010, Dmoj_GI17011.
- Fluorouracil (JP19/USP/INN) => 5,6-Dihydro-5-fluorouracil. 5-FU + NADPH + H+ <=> 5,6-Dihydro-5-fluorouracil + NADP+ (R08226, EC 1.3.1.2). Catalysed by dihydropyrimidine dehydrogenase (NADP+): Dmoj_GI15089.
- 5,6-Dihydro-5-fluorouracil => alpha-Fluoro-beta-ureidopropionic acid. 5,6-Dihydro-5-fluorouracil + H2O <=> alpha-Fluoro-beta-ureidopropionic acid (R08227, EC 3.5.2.2). Catalysed by dihydropyrimidinase: Dmoj_GI20644, Dmoj_GI23638.
- alpha-Fluoro-beta-ureidopropionic acid => alpha-Fluoro-beta-alanine. alpha-Fluoro-beta-ureidopropionic acid + H2O <=> alpha-Fluoro-beta-alanine + CO2 + Ammonia (R08228, EC 3.5.1.6). Catalysed by beta-ureidopropionase: Dmoj_GI19662.
- Fluorouracil (JP19/USP/INN) <=> 5-Fluorouridine. 5-FU + alpha-D-Ribose 1-phosphate <=> 5-Fluorouridine + Orthophosphate (R08229, EC 2.4.2.3). Catalysed by uridine phosphorylase: Dmoj_GI22212, Dmoj_GI22213, Dmoj_GI22215.
- 5-Fluorouridine => 5-Fluorouridine monophosphate. 5-Fluorouridine + ATP <=> 5-Fluorouridine monophosphate + ADP (R08232, EC 2.7.1.48). Catalysed by uridine kinase: Dmoj_GI10065, Dmoj_GI18574.
- 5-Fluorouridine monophosphate => 5-Fluorouridine diphosphate. ATP + 5-Fluorouridine monophosphate <=> ADP + 5-Fluorouridine diphosphate (R11891, EC 2.7.4.14). Catalysed by UMP-CMP kinase: Dmoj_GI22905.
- 5-Fluorouridine diphosphate => 5-Fluorodeoxyuridine diphosphate. 5-Fluorodeoxyuridine diphosphate + Thioredoxin disulfide + H2O <=> 5-Fluorouridine diphosphate + Thioredoxin (R11893, EC 1.17.4.1). Catalysed by ribonucleoside-diphosphate reductase subunit M1: Dmoj_GI18284; ribonucleoside-diphosphate reductase subunit M2: Dmoj_GI19586.
- 5-Fluorodeoxyuridine diphosphate => 5-Fluorodeoxyuridine triphosphate. ATP + 5-Fluorodeoxyuridine diphosphate <=> ADP + 5-Fluorodeoxyuridine triphosphate (R11895, EC 2.7.4.6). Catalysed by nucleoside-diphosphate kinase: Dmoj_GI10624, Dmoj_GI14139, Dmoj_GI22610, Dmoj_GI24450.
- 5-Fluorodeoxyuridine triphosphate => 5-Fluorodeoxyuridine monophosphate. 5-Fluorodeoxyuridine triphosphate + H2O <=> 5-Fluorodeoxyuridine monophosphate + Diphosphate (R11896, EC 3.6.1.23). Catalysed by dUTP diphosphatase: Dmoj_GI15982.
- 5-Fluorodeoxyuridine monophosphate => 5-Fluorodeoxyuridine diphosphate. ATP + 5-Fluorodeoxyuridine monophosphate <=> ADP + 5-Fluorodeoxyuridine diphosphate (R11892, EC 2.7.4.14). Catalysed by UMP-CMP kinase: Dmoj_GI22905.
- 5-Fluorouridine diphosphate => 5-Fluorouridine triphosphate. ATP + 5-Fluorouridine diphosphate <=> ADP + 5-Fluorouridine triphosphate (R11894, EC 2.7.4.6). Catalysed by nucleoside-diphosphate kinase: Dmoj_GI10624, Dmoj_GI14139, Dmoj_GI22610, Dmoj_GI24450.
- Fluorouracil (JP19/USP/INN) => 5-Fluorouridine monophosphate. 5-FU + 5-Phospho-alpha-D-ribose 1-diphosphate <=> 5-Fluorouridine monophosphate + Diphosphate (R08231, EC 2.4.2.10). Catalysed by uridine monophosphate synthetase: Dmoj_GI10304.
- Mercaptopurine (INN) => 6-Thiourate. 6-Mercaptopurine + 2 H2O + 2 Oxygen <=> 6-Thiourate + 2 Hydrogen peroxide (R08235, EC 1.17.3.2). Catalysed by xanthine dehydrogenase/oxidase: Dmoj_GI10152, Dmoj_GI22594, Dmoj_Xdh (Dmoj_GI23360).
- 6-Thioinosine-5'-monophosphate => 6-Thioxanthine 5'-monophosphate. 6-Thioinosine-5'-monophosphate + NAD+ + H2O <=> 6-Thioxanthine 5'-monophosphate + NADH + H+ (R08240, EC 1.1.1.205). Catalysed by IMP dehydrogenase: Dmoj_GI15433, Dmoj_GI26038.
- 6-Thioxanthine 5'-monophosphate => 6-Thioguanosine monophosphate. 6-Thioxanthine 5'-monophosphate + ATP + L-Glutamine + H2O <=> 6-Thioguanosine monophosphate + AMP + Diphosphate + L-Glutamate (R08244, EC 6.3.5.2). Catalysed by GMP synthase (glutamine-hydrolysing): Dmoj_GI17996.
- 6-Mercaptopurine ribonucleoside triphosphate => 6-Thioinosine-5'-monophosphate. 6-Mercaptopurine ribonucleoside triphosphate + H2O <=> 6-Thioinosine-5'-monophosphate + Diphosphate (R08243, EC 3.6.1.66). Catalysed by XTP/dITP diphosphohydrolase: Dmoj_GI18056.
- N-Acetylisoniazid => Isonicotinic acid + Acetylhydrazine. N-Acetylisoniazid + H2O <=> Acetylhydrazine + Isonicotinic acid (R08249, EC 3.1.1.1). Catalysed by carboxylesterase 1: Dmoj_GI22473.
- Hepatotoxins => R-S-Glutathione. Hepatotoxins + Glutathione <=> R-S-Glutathione (R11905, EC 2.5.1.18). Catalysed by glutathione S-transferase: Dmoj_GI11973, Dmoj_GI13342, Dmoj_GI14608, Dmoj_GI15481, Dmoj_GI15739, Dmoj_GI16623, Dmoj_GI16624, Dmoj_GI18422, Dmoj_GI19388, Dmoj_GI19515, Dmoj_GI20064, Dmoj_GI20072, Dmoj_GI20121, Dmoj_GI20122, Dmoj_GI20123, Dmoj_GI20124, Dmoj_GI20133, Dmoj_GI21687, Dmoj_GI21688, Dmoj_GI22354, Dmoj_GI23193, Dmoj_GI23194, Dmoj_GI23195, Dmoj_GI23196, Dmoj_GI24095, Dmoj_GI24379, Dmoj_GI24516.
- Isoniazid (JP19/USP/INN) => Hydrazine + Isonicotinic acid. Isoniazid + H2O <=> Isonicotinic acid + Hydrazine (R08251, EC 3.1.1.1). Catalysed by carboxylesterase 1: Dmoj_GI22473.
- Irinotecan (INN) => SN-38. Irinotecan + H2O <=> SN-38 + 1,4'-Bipiperidine-1'-carboxylic acid (R08255, EC 3.1.1.1). Catalysed by carboxylesterase 1: Dmoj_GI22473.
- SN-38 => SN38 glucuronide. SN-38 + UDP-glucuronate <=> SN38 glucuronide + UDP (R08259, EC 2.4.1.17). Catalysed by glucuronosyltransferase: Dmoj_GI10122, Dmoj_GI10820, Dmoj_GI11420, Dmoj_GI11811, Dmoj_GI14134, Dmoj_GI14390, Dmoj_GI17058, Dmoj_GI17059, Dmoj_GI17523, Dmoj_GI18315, Dmoj_GI19212, Dmoj_GI19213, Dmoj_GI19214, Dmoj_GI20004, Dmoj_GI20943, Dmoj_GI20954, Dmoj_GI22027, Dmoj_GI22626, Dmoj_GI22627, Dmoj_GI22630, Dmoj_GI23855.
- SN38 glucuronide => SN-38. SN38 glucuronide + H2O <=> SN-38 + D-Glucuronate (R08260, EC 3.2.1.31). Catalysed by beta-glucuronidase: Dmoj_GI20626, Dmoj_GI20627.
- NPC => SN-38. NPC + H2O <=> SN-38 + 4-Amino-1-piperidinecarboxylic acid (R08258, EC 3.1.1.1). Catalysed by carboxylesterase 1: Dmoj_GI22473.

Compounds on the reference map, across all species:
NAD+; NADP+; R-S-Glutathione; 6-Mercaptopurine; 5-Fluorodeoxyuridine monophosphate; 6-Thioinosine-5'-monophosphate; Hydrazine; Fluoroacetate; Azathioprine; Isoniazid; Isonicotinic acid; Acetylhydrazine; N-Acetylisoniazid; Thioguanine; 5-FU; SN-38; SN38 glucuronide; 5-Fluorodeoxyuridine; Capecitabine; Tegafur; 5'-Deoxy-5-fluorouridine; Carmofur; APC; NPC; 6-Thiourate; 6-Methylmercaptopurine; 6-Methylthiopurine 5'-monophosphate ribonucleotide; 6-Mercaptopurine ribonucleoside 5'-diphosphate; 6-Mercaptopurine ribonucleoside triphosphate; 6-Thioxanthine 5'-monophosphate; 6-Thioguanosine monophosphate; 6-Methylthioguanosine monophosphate; 1-Methyl-4-nitroimidazole; N,N'-Diacetylhydrazine; Isonicotinylglycine; Isoniazid pyruvate; Isoniazid alpha-ketoglutaric acid; 5,6-Dihydro-5-fluorouracil; alpha-Fluoro-beta-ureidopropionic acid; alpha-Fluoro-beta-alanine; 5-Fluorouridine; 5-Fluorouridine monophosphate; 5'-Deoxy-5-fluorocytidine; Irinotecan; 5-Fluorouridine diphosphate; 5-Fluorouridine triphosphate; 5-Fluorodeoxyuridine diphosphate; 5-Fluorodeoxyuridine triphosphate; Isonicotinoyl radical; Hepatotoxins; Isonicotinoyl-NAD adduct; Isonicotinoyl-NADP adduct

This pathway is Drug metabolism - other enzymes - Drosophila mojavensis.
KEGG pathway dmo00983
Class: Metabolism > Xenobiotics biodegradation and metabolism
